AMP biosynthesis via de novo pathway in Flavobacterium supellecticarium

Class: Purine metabolism. Proteins placed by automatic annotation (unreviewed entries).

Sub-pathway: AMP from IMP
Step 1 of 2: adenylosuccinate synthase (EC 6.3.4.4). Genes: purA (E6C50_06640, A0A4S3ZZJ5)
  IMP + L-aspartate + GTP = N(6)-(1,2-dicarboxyethyl)-AMP + GDP + phosphate + 2 H(+) [RHEA:15753]
Step 2 of 2: adenylosuccinate lyase (EC 4.3.2.2). Genes: purB (E6C50_07620, A0A4S4A009)
  N(6)-(1,2-dicarboxyethyl)-AMP = fumarate + AMP [RHEA:16853]
  (2S)-2-[5-amino-1-(5-phospho-beta-D-ribosyl)imidazole-4-carboxamido]succinate = 5-amino-1-(5-phospho-beta-D-ribosyl)imidazole-4-carboxamide + fumarate [RHEA:23920]
